Organism: Saccharum spontaneum
Source: MapMan bin assignment (PLAZA 5.0)

Endoplasmic reticulum-plasma membrane transfer (11):
Sspon.01G0051840-2P Sspon.01G0015350-1A Sspon.01G0015350-3C Sspon.01G0051840-1C Sspon.08G0003370-4D Sspon.01G0051840-2D Sspon.02G0009070-1A Sspon.01G0051840-1P Sspon.08G0003370-1A Sspon.08G0003370-2B Sspon.01G0015350-4D

Endoplasmic reticulum-plastid transfer (79):
Sspon.07G0022450-2D, Sspon.01G0038430-1B, Sspon.04G0017260-4D, Sspon.05G0004050-3D, Sspon.01G0029710-2P, Sspon.02G0027640-1A, Sspon.01G0029710-1P, Sspon.01G0009040-1P, Sspon.06G0007110-3D, Sspon.02G0018990-1A, Sspon.01G0038430-1P, Sspon.08G0026900-2D, Sspon.03G0025670-1B, Sspon.01G0017780-1A, Sspon.02G0007860-3D, Sspon.01G0043100-3D, Sspon.07G0016460-2C, Sspon.02G0007860-1A, Sspon.01G0009040-2D, Sspon.05G0005660-2C, Sspon.08G0026890-1P, Sspon.03G0028670-1B, Sspon.01G0043100-2C, Sspon.08G0005290-4D, Sspon.03G0016570-2B,
Sspon.02G0034440-1B, Sspon.05G0026680-1B, Sspon.01G0038430-2D, Sspon.05G0020530-1T, Sspon.01G0043100-1B, Sspon.05G0018550-1A, Sspon.05G0005660-3D, Sspon.08G0026890-2D, Sspon.07G0022450-1B, Sspon.02G0007860-2B, Sspon.01G0009040-1A, Sspon.02G0027640-2D, Sspon.01G0001150-1A, Sspon.05G0018550-1P, Sspon.05G0018550-3C, Sspon.06G0006850-1A, Sspon.02G0018990-3D, Sspon.08G0026890-1C, Sspon.04G0017260-1P, Sspon.02G0018990-2C, Sspon.05G0020530-4D, Sspon.07G0016460-1A, Sspon.05G0004050-2C, Sspon.05G0004050-1A, Sspon.05G0018550-2B,
Sspon.05G0013910-1A, Sspon.07G0019220-2C, Sspon.03G0016570-3C, Sspon.05G0018550-4D, Sspon.06G0007110-2B, Sspon.07G0019220-1A, Sspon.04G0017260-1A, Sspon.03G0016570-1A, Sspon.04G0017260-3P, Sspon.06G0007110-1A, Sspon.01G0029710-1A, Sspon.01G0001150-2D, Sspon.02G0007860-1P, Sspon.03G0025670-2C, Sspon.08G0005290-3C, Sspon.05G0020530-1A, Sspon.01G0035390-1B, Sspon.08G0005290-1P, Sspon.05G0005660-1A, Sspon.01G0008720-1A, Sspon.01G0029710-3P, Sspon.04G0017260-2B, Sspon.02G0035920-1B, Sspon.04G0017260-3C, Sspon.04G0017260-2P,
Sspon.03G0025670-1P, Sspon.05G0026680-2D, Sspon.08G0005290-1A, Sspon.08G0005290-2B

Fatty acid export protein (20):
Sspon.01G0022200-1A, Sspon.01G0044570-1B, Sspon.01G0044570-2C, Sspon.01G0044570-3D, Sspon.02G0006570-1A, Sspon.02G0006570-2C, Sspon.02G0006570-3D, Sspon.02G0023660-1A, Sspon.02G0023660-1T, Sspon.02G0023660-2B, Sspon.02G0023660-3C, Sspon.02G0023660-4D, Sspon.03G0003730-1A, Sspon.03G0003730-2B, Sspon.03G0003730-3C, Sspon.03G0003740-1A, Sspon.03G0003760-4D, Sspon.05G0009360-1A, Sspon.05G0009360-2B, Sspon.05G0009360-3C

Peroxisomal fatty acid transporter (10):
Sspon.07G0016090-1A, Sspon.03G0025740-2C, Sspon.02G0027390-2C, Sspon.07G0033730-1C, Sspon.03G0025740-1B, Sspon.03G0041380-1C, Sspon.07G0033720-2D, Sspon.03G0025740-3D, Sspon.07G0033720-1C, Sspon.02G0027390-1A

Fatty acid transporter (4):
Sspon.01G0059790-1D, Sspon.06G0029520-1C, Sspon.06G0029520-1T, Sspon.06G0029520-2D

MapMan bin: Lipid metabolism > lipid trafficking
Identifier: 5.8
Parent bin: Lipid metabolism
Child terms with annotated genes: Lipid metabolism > lipid trafficking > endoplasmic reticulum-plasma membrane lipid transfer (11); Lipid metabolism > lipid trafficking > endoplasmic reticulum-plastid lipid transfer (79); Lipid metabolism > lipid trafficking > fatty acid export protein (FAX) (20); Lipid metabolism > lipid trafficking > peroxisomal fatty acid transporter (PXA1) (10); Lipid metabolism > lipid trafficking > fatty acid transporter (ABCA) (4)
